Heparin biosynthesis in Microcebus murinus

Class: Glycan metabolism. Proteins placed by automatic annotation (unreviewed entries).

Member: heparosan-N-sulfate-glucuronate 5-epimerase (EC 5.1.3.17). Genes: GLCE (A0A8B7GLW9)
  [heparosan-N-sulfate](n) = [heparan-N-sulfate](n) [RHEA:20197]
Member: [heparan sulfate]-glucosamine N-sulfotransferase (EC 2.8.2.8). Genes: NDST1 (A0A8B7I8B4)
  alpha-D-glucosaminyl-[heparan sulfate](n) + 3'-phosphoadenylyl sulfate = N-sulfo-alpha-D-glucosaminyl-[heparan sulfate](n) + adenosine 3',5'-bisphosphate + 2 H(+) [RHEA:21980]
Other members. Genes: NDST2 (A0A8B7G0V1), NDST3 (A0A8C5US73), LOC105879475 (A0A8C5XG10)
